MapMan bin: 3 > 2 > 3 > 3 > 2 > 1
Species: Solanum tuberosum
Database: MapMan bin assignment (Mercator4 v7, UniTato)
Identifier: 3.2.3.3.2.1
Parent bin: Carbohydrate metabolism > starch metabolism > degradation > hydrolysis and phosphorolysis > starch-debranching activities

Genes assigned to this bin (1):
- Soltu.DM.06G000410
